eciYali (ecModels, model): Synthesis and degradation of ketone bodies
Organism: Yarrowia lipolytica CLIB122
7 reactions and 4 genes.

- 2 acetyl-CoA + 3.0864e-07 prot_Q6L8K7 -> acetoacetyl-CoA + CoA in the cytoplasm. acetyl-CoA C-acetyltransferase (No1), encoded by YALI0E11099g.
- acetoacetyl-CoA + acetyl-CoA + H2O + 0.00066934 prot_Q6BZW0 -> 3-hydroxy-3-methylglutaryl-CoA + CoA + H+ in the cytoplasm. hydroxymethylglutaryl CoA synthase (No1), encoded by YALI0F30481g.
- 2 acetyl-CoA [mitochondrion] + 3.0864e-07 prot_Q6L8K7 [cytoplasm] -> acetoacetyl-CoA [mitochondrion] + CoA [mitochondrion]. acetyl-CoA C-acetyltransferase (No1), encoded by YALI0E11099g.
- acetoacetyl-CoA [mitochondrion] + acetyl-CoA [mitochondrion] + H2O [mitochondrion] + 0.00066934 prot_Q6BZW0 [cytoplasm] -> 3-hydroxy-3-methylglutaryl-CoA [mitochondrion] + CoA [mitochondrion] + H+ [mitochondrion]. hydroxymethylglutaryl CoA synthase (No1), encoded by YALI0F30481g.
- 3-hydroxy-3-methylglutaryl-CoA [mitochondrion] + 1.7581e-06 prot_Q6CDN6 [cytoplasm] -> acetyl-CoA [mitochondrion] + acetoacetate [mitochondrion]. hydroxymethylglutaryl-CoA lyase (No1), encoded by YALI0B22550g.
- succinyl-CoA [mitochondrion] + acetoacetate [mitochondrion] + 2.8258e-06 prot_Q6C098 [cytoplasm] -> acetoacetyl-CoA [mitochondrion] + succinate [mitochondrion]. succinyl-CoA:acetoacetate CoA-transferase (No1), encoded by YALI0F26587g.
- acetoacetyl-CoA [mitochondrion] + succinate [mitochondrion] + 2.2222e-07 prot_Q6C098 [cytoplasm] -> succinyl-CoA [mitochondrion] + acetoacetate [mitochondrion]. succinyl-CoA:acetoacetate CoA-transferase (reversible) (No1), encoded by YALI0F26587g.